Organism: Melghirimyces thermohalophilus. Proteins placed by automatic annotation (unreviewed entries).

Sub-pathway: L-homocysteine from S-adenosyl-L-homocysteine
Step 1 of 1: adenosylhomocysteinase (EC 3.13.2.1). Genes: ahcY (SAMN04488112_101170, A0A1G6HQP6)
  S-adenosyl-L-homocysteine + H2O = L-homocysteine + adenosine [RHEA:21708]

Pathway: L-homocysteine biosynthesis (amino-acid biosynthesis) in Melghirimyces thermohalophilus.
